Organism: Homo sapiens
Evidence: text mining, prediction, high-throughput screens or automatic expansion of pathway diagrams; not curated as such by hand

Text-mined or predicted regulation:
- E2F4 (Transcription factor E2F4) regulates transcription of [this gene product] [HTRIdb, PAZAR, DoRothEA confidence D; PMID 17531812]
- Transcription factors without a cited paper, each regulates transcription of [this gene product]: CEBPA, CTCF, E2F1, EGR1, ESR1, FOXA1, GATA3, HNF4A, PRDM14, RUNX1, STAT1, TAL1, TFAP2C [PAZAR, DoRothEA confidence D]

Target: CNTNAP4
Identifier: Q9C0A0
Protein name: Contactin-associated protein-like 4